Coenzyme F420 biosynthesis in Mycolicibacterium grossiae

Class: Cofactor biosynthesis. Proteins placed by automatic annotation (unreviewed entries).

Member: phosphoenolpyruvate guanylyltransferase (EC 2.7.7.105). Genes: fbiD (BEL07_06025, A0A1E8Q9S2)
  phosphoenolpyruvate + GTP + H(+) = enolpyruvoyl-2-diphospho-5'-guanosine + diphosphate [RHEA:30519]
Other members. Genes: BEL07_26935 (A0A1E8PWF1), BEL07_26930 (A0A1E8PX17)
